Organism: Staphylospora marina SCSIO 07575, genome GCF_003856495.1 (Bacilli); 32 of 33 orthologous groups of one pathway present.

- RplA, Ribosomal protein L1 (COG0081): EG886_RS00820 (WP_124726386.1, 231 aa)
- RplB, Ribosomal protein L2 (COG0090): EG886_RS00910 (WP_124726404.1, 277 aa)
- RplC, Ribosomal protein L3 (COG0087): EG886_RS00895 (WP_241154410.1, 199 aa)
- RplD, Ribosomal protein L4 (COG0088): EG886_RS00900 (WP_124726402.1, 208 aa)
- RplE, Ribosomal protein L5 (COG0094): EG886_RS00955 (WP_124726412.1, 181 aa)
- RplF, Ribosomal protein L6P/L9E (COG0097): EG886_RS00970 (WP_124726415.1, 179 aa)
- RplI, Ribosomal protein L9 (COG0359): EG886_RS13160 (WP_124728571.1, 148 aa)
- RplJ, Ribosomal protein L10 (COG0244): EG886_RS00825 (WP_124726387.1, 170 aa)
- RplK, Ribosomal protein L11 (COG0080): EG886_RS00815 (WP_124726385.1, 141 aa)
- RplL, Ribosomal protein L7/L12 (COG0222): EG886_RS00830 (WP_124726388.1, 121 aa)
- RplM, Ribosomal protein L13 (COG0102): EG886_RS01065 (WP_124726433.1, 145 aa)
- RplN, Ribosomal protein L14 (COG0093): EG886_RS00945 (WP_124726411.1, 122 aa)
- RplO, Ribosomal protein L15 (COG0200): EG886_RS00990 (WP_124726418.1, 146 aa)
- RplP, Ribosomal protein L16/L10AE (COG0197): EG886_RS00930 (WP_124726408.1, 141 aa)
- RplQ, Ribosomal protein L17 (COG0203): EG886_RS01040 (WP_124726428.1, 129 aa)
- RplR, Ribosomal protein L18 (COG0256): EG886_RS00975 (WP_124726416.1, 122 aa)
- RplS, Ribosomal protein L19 (COG0335): EG886_RS07840 (WP_124727617.1, 115 aa)
- RplT, Ribosomal protein L20 (COG0292): EG886_RS04200 (WP_124726966.1, 116 aa)
- RplU, Ribosomal protein L21 (COG0261): EG886_RS04920 (WP_124727095.1, 103 aa)
- RplV, Ribosomal protein L22 (COG0091): EG886_RS00920 (WP_124726406.1, 110 aa)
- RplW, Ribosomal protein L23 (COG0089): EG886_RS00905 (WP_124726403.1, 95 aa)
- RplX, Ribosomal protein L24 (COG0198): EG886_RS00950 (WP_124728607.1, 118 aa)
- RpmA, Ribosomal protein L27 (COG0211): EG886_RS04930 (WP_124727097.1, 102 aa)
- RpmB, Ribosomal protein L28 (COG0227): EG886_RS08030 (WP_124727652.1, 62 aa)
- RpmC, Ribosomal protein L29 (COG0255): EG886_RS00935 (WP_124726409.1, 70 aa)
- RpmD, Ribosomal protein L30/L7E (COG1841): EG886_RS00985 (WP_124726417.1, 62 aa)
- RpmE, Ribosomal protein L31 (COG0254): EG886_RS12820 (WP_124728510.1, 66 aa)
- RpmF, Ribosomal protein L32 (COG0333): EG886_RS07955 (WP_124727638.1, 60 aa)
- RpmG, Ribosomal protein L33 (COG0267): EG886_RS00800 (WP_124726383.1, 49 aa)
- RpmH, Ribosomal protein L34 (COG0230): EG886_RS13275 (WP_124728591.1, 44 aa)
- RpmI, Ribosomal protein L35 (COG0291): EG886_RS04195 (WP_124726965.1, 65 aa)
- RpmJ, Ribosomal protein L36 (COG0257): EG886_RS01020 (WP_124726424.1, 37 aa)
Not found in this genome: RplY (COG1825)

Pathway or system: Ribosome 50S subunit.
